# Amino acid metabolism > biosynthesis > serine family

Organism: Arabidopsis thaliana
Source: MapMan bin assignment (Mercator4 X4, Ensembl Plants 39)

Amino acid metabolism > biosynthesis > serine family > non-photorespiratory serine (5):
- PGDH (D-3-phosphoglycerate dehydrogenase)
- AT3G19480 (D-3-phosphoglycerate dehydrogenase)
- PSP (3-phosphoserine phosphatase)
- AT2G17630 (Pyridoxal phosphate (PLP)-dependent transferases superfamily protein)
- PSAT (phosphoserine aminotransferase)

Amino acid metabolism > biosynthesis > serine family > cysteine (6):
- ATSERAT3;1 (Trimeric LpxA-like enzymes superfamily protein)
- OASC (O-acetylserine (thiol) lyase isoform C)
- SERAT1;1 (serine acetyltransferase 1;1)
- OASA1 (O-acetylserine (thiol) lyase (OAS-TL) isoform A1)
- SERAT2;2 (serine acetyltransferase 2;2)
- OASB (O-acetylserine (thiol) lyase B)

Amino acid metabolism > biosynthesis > serine family > glycine (2):
EDA36, SHM6

Identifier: 4.1.4
Parent bin: Amino acid metabolism > biosynthesis
Child terms with annotated genes: Amino acid metabolism > biosynthesis > serine family > non-photorespiratory serine (5); Amino acid metabolism > biosynthesis > serine family > cysteine (6); Amino acid metabolism > biosynthesis > serine family > glycine (2)
